# Cell cycle organisation > mitosis and meiosis > meiotic recombination > meiotic crossover > class I interference-sensitive crossover pathway > MSH4-MSH5 Holliday junction stabilizing heterodimer

Organism: Magnolia biondii
Source: MapMan bin assignment (PLAZA 5.0)

Cell cycle organisation > mitosis and meiosis > meiotic recombination > meiotic crossover > class I interference-sensitive crossover pathway > MSH4-MSH5 Holliday junction stabilizing heterodimer > component MSH4 (1):
MBI04_g09523_MAGBIO

Cell cycle organisation > mitosis and meiosis > meiotic recombination > meiotic crossover > class I interference-sensitive crossover pathway > MSH4-MSH5 Holliday junction stabilizing heterodimer > component MSH5 (1):
MBI18_g26501_MAGBIO

Identifier: 13.3.5.5.1.2
Parent bin: Cell cycle organisation > mitosis and meiosis > meiotic recombination > meiotic crossover > class I interference-sensitive crossover pathway
Child terms with annotated genes: Cell cycle organisation > mitosis and meiosis > meiotic recombination > meiotic crossover > class I interference-sensitive crossover pathway > MSH4-MSH5 Holliday junction stabilizing heterodimer > component MSH4 (1); Cell cycle organisation > mitosis and meiosis > meiotic recombination > meiotic crossover > class I interference-sensitive crossover pathway > MSH4-MSH5 Holliday junction stabilizing heterodimer > component MSH5 (1)
